Organism: Cucumis sativus
Source: MapMan bin assignment (MapMan store resource 536)

Genes assigned to this bin (2):
- csav3_3g042560
- csav3_4g017320

MapMan bin: Protein modification > phosphorylation > CMGC protein kinase superfamily > CDK protein kinase families > protein kinase (CDKC)
Identifier: 18.4.3.1.3
Parent bin: Protein modification > phosphorylation > CMGC protein kinase superfamily > CDK protein kinase families
